menaquinol-6 biosynthesis

Organism: Lactococcus lactis 1064-C11
Source: Lactococcus_lactis_1064_C11_PGDB PathoLogic 1.0 (computationally predicted pathway/genome database)

Identifier: PWY-5849
Synonyms: vitamin K2 biosynthesis; MK-6 biosynthesis; menaquinone-6 biosynthesis
Pathway class: Menaquinol Biosynthesis
Part of: superpathway of menaquinol-6 biosynthesis
Linked pathways: demethylmenaquinol-6 -> demethylmenaquinol-6 biosynthesis I
Evidence: computational

Steps:
1. S-adenosyl-L-methionine + demethylmenaquinol-6 => menaquinol-6 + S-adenosyl-L-homocysteine + H+ (EC 2.1.1.163; RXN-9220)
   enzyme: Demethylmenaquinone methyltransferase, encoded by menG (PPHIGDPK_00426)
   enzyme: Ubiquinone/menaquinone biosynthesis C-methyltransferase UbiE, encoded by ubiE (PPHIGDPK_02285)

Genes (2): menG, ubiE
